RNA processing > RNA modification > adenosine deamination
Glycine max, MapMan bin assignment (PLAZA 5.0)

Identifier: 16.5.1
Parent bin: RNA processing > RNA modification
Child terms with annotated genes: RNA processing > RNA modification > adenosine deamination > tRNA adenosine deaminase (TAD1) (2); RNA processing > RNA modification > adenosine deamination > TAD2-TAD3 tRNA adenosine deaminase complex (3)

RNA processing > RNA modification > adenosine deamination > tRNA adenosine deaminase (TAD1) (2):
LOC100799177, LOC100789591

RNA processing > RNA modification > adenosine deamination > TAD2-TAD3 tRNA adenosine deaminase complex (3):
LOC100306437, LOC100789556, LOC100817106
